# Protein homeostasis > ubiquitin-proteasome system > ubiquitin-fold protein conjugation > ubiquitin conjugation (ubiquitylation) > ubiquitin-ligase E3 activities > RING-domain E3 ligase activities > RING-C2-class E3 ligase

Organism: Zostera marina
Source: MapMan bin assignment (PLAZA 5.0)

Genes assigned to this bin (2):
- Zosma02g25050
- Zosma01g25600

Identifier: 19.2.2.1.4.3.1
Parent bin: Protein homeostasis > ubiquitin-proteasome system > ubiquitin-fold protein conjugation > ubiquitin conjugation (ubiquitylation) > ubiquitin-ligase E3 activities > RING-domain E3 ligase activities
